A KEGG organism pathway
Organism: Pseudopelagicola sp. nBUS_20
The steps and any description are KEGG's general ones. This genome's genes are matched to them by orthology.
Only part of this genome's gene assignments is listed here.

Reactions:
- Malonyl-[acp] methyl ester => 3-Ketoglutaryl-[acp] methyl ester. Malonyl-[acp] methyl ester + Malonyl-[acyl-carrier protein] <=> 3-Ketoglutaryl-[acp] methyl ester + CO2 + Acyl-carrier protein (R10115, EC 2.3.1.179, 2.3.1.41). Catalysed by 3-oxoacyl-[acyl-carrier-protein] synthase I: fabB (ACMAZE_06720); 3-oxoacyl-[acyl-carrier-protein] synthase II: fabF (ACMAZE_07785).
- Glutaryl-[acp] methyl ester => 3-Ketopimeloyl-[acp] methyl ester. Glutaryl-[acp] methyl ester + Malonyl-[acyl-carrier protein] <=> 3-Ketopimeloyl-[acp] methyl ester + CO2 + Acyl-carrier protein (R10119, EC 2.3.1.179, 2.3.1.41). Catalysed by 3-oxoacyl-[acyl-carrier-protein] synthase I: fabB; 3-oxoacyl-[acyl-carrier-protein] synthase II: fabF.

This pathway is Biotin metabolism - Pseudopelagicola sp. nBUS_20.
KEGG pathway psnu00780
Class: Metabolism > Metabolism of cofactors and vitamins

Biotin (vitamin H or vitamin B7) is the essential cofactor of biotin-dependent carboxylases, such as pyruvate carboxylase and acetyl-CoA carboxylase. Mammals cannot synthesize biotin, while in bacteria, fungi, and plants it is synthesized from pimelate thioester through different pathways. In E. coli and many organisms, pimelate thioester is derived from malonyl-ACP. The pathway starts with the methylation to malonyl-ACP methyl ester, followed by the fatty acid chain elongation cycle to form pimeloyl-ACP methyl ester, which is then demethylated to form pimeloyl-ACP. Pimeloyl-ACP is converted to biotin through the final four steps in the biotin bicyclic ring assembly, which are conserved among biotin-producing organisms. In B. subtilis, biotin is derived from pimeloyl-ACP formed by oxidative cleavage of long-chain acyl-ACPs. Some bacteria synthesize biotin from pimeloyl-CoA derived from pimelate. Biotin is covalently attached to biotin-dependent carboxylase by biotin protein ligase, also known as holocarboxylase synthase in mammals, to form an active holocarboxylase. After degradation of the biotinylated carboxylase into biocytin, it is further degraded by biotinidase to release free biotin, which is recycled in holocarboxylase synthesis. Biotin is catabolized by beta-oxidation of the valeric acid side chain or oxidation of sulfur in the heterocyclic ring.
